L-phenylalanine biosynthesis in Chitinophaga fulva

Class: Amino-acid biosynthesis. Proteins placed by automatic annotation (unreviewed entries).

Sub-pathway: phenylpyruvate from prephenate
Step 1 of 1: prephenate dehydratase (EC 4.2.1.51). Genes: HHL17_31285 (A0A848GW91)
  prephenate + H(+) = 3-phenylpyruvate + CO2 + H2O [RHEA:21648]
